Pathway: C21-steroid hormone biosynthetic pathway
Species: Heterocephalus glaber
Database: Rat Genome Database Pathway Ontology annotations
Description: Those metabolic reactions involved in the synthesis of C21-steroid hormones. Pregnenolone, the first C21 steroid derived from cholesterol, and progesterone, to which pregnenolone can be converted, provide the starting materials for the biosynthesis of C21, C19 and C18 steroid hormones. The C21 class includes glucocorticoids such as cortisol and mineralocorticoids such as aldosterone. Glucocorticoids and mineralocorticoids are collectively referred to as corticosteroids.
Identifier: PW:0000070
Parent terms: is a steroid hormone biosynthetic pathway
Child terms with annotated genes: mineralocorticoid biosynthetic pathway (6); glucocorticoid biosynthetic pathway (7)
Evidence codes: ISO sequence orthology

Genes annotated directly (1):
- Cyp11b2 (cytochrome P450 family 11 subfamily B member 2): ISO PMID:7829497

Further genes annotated to more specific terms (7):
Cyp17a1 Cyp21a2 Fdxr Cyp11a1 Star Fdx1 Por
